Pathway: Tyrosine metabolism - Leptospira kirschneri
KEGG pathway lkr00350
Organism: Leptospira kirschneri (Prokaryotes > Bacteria > Spirochaetota > Leptospira)
The steps and any description are KEGG's general ones. This genome's genes are matched to them by orthology.
Class: Metabolism > Amino acid metabolism

## Reactions
  L-Tyrosine <=> 3-(4-Hydroxyphenyl)pyruvate. L-Tyrosine + 2-Oxoglutarate <=> 3-(4-Hydroxyphenyl)pyruvate + L-Glutamate (R00734, EC 2.6.1.1, 2.6.1.9). Catalysed by aspartate aminotransferase: FH602_17510; histidinol-phosphate aminotransferase: hisC (FH602_13950).
